Organism: Zobellella denitrificans. Proteins placed by automatic annotation (unreviewed entries).

Sub-pathway: 5-phospho-alpha-D-ribose 1-diphosphate from D-ribose 5-phosphate (route I)
Step 1 of 1: ribose-phosphate diphosphokinase (EC 2.7.6.1). Genes: prs (AN401_13510, A0A231MYH5)
  D-ribose 5-phosphate + ATP = 5-phospho-alpha-D-ribose 1-diphosphate + AMP + H(+) [RHEA:15609]

Not placed at a step:
Member: phosphopentomutase (EC 5.4.2.7). Genes: deoB (AN401_03235, A0A291HLC0)
  alpha-D-ribose 1-phosphate = D-ribose 5-phosphate [RHEA:18793]
  2-deoxy-alpha-D-ribose 1-phosphate = 2-deoxy-D-ribose 5-phosphate [RHEA:27658]

Pathway: 5-phospho-alpha-D-ribose 1-diphosphate biosynthesis (metabolic intermediate biosynthesis) in Zobellella denitrificans.
